Multi-process regulation > Rop-GTPase regulatory system > RopGEF guanine nucleotide exchange factor activities
Oropetium thomaeum, MapMan bin assignment (PLAZA 5.0)

Identifier: 27.4.3
Parent bin: Multi-process regulation > Rop-GTPase regulatory system
Child terms with annotated genes: Multi-process regulation > Rop-GTPase regulatory system > RopGEF guanine nucleotide exchange factor activities > exchange factor (PRONE) (11); Multi-process regulation > Rop-GTPase regulatory system > RopGEF guanine nucleotide exchange factor activities > exchange factor (DHR2) (1); Multi-process regulation > Rop-GTPase regulatory system > RopGEF guanine nucleotide exchange factor activities > exchange factor (SWAP70) (3)

Multi-process regulation > Rop-GTPase regulatory system > RopGEF guanine nucleotide exchange factor activities > exchange factor (PRONE) (11):
Ot_Chr7_gn38167, Ot_Chr5_g03911, Ot_Chr1_g19324, Ot_Chr3_gn34285, Ot_Chr6_g12347, Ot_Chr3_g11624, Ot_Chr1_g22053, Ot_Chr1_g19112, Ot_Chr5_g04915, Ot_Chr3_g12586, Ot_Chr2_g06490

Multi-process regulation > Rop-GTPase regulatory system > RopGEF guanine nucleotide exchange factor activities > exchange factor (DHR2) (1):
Ot_Chr4_g01208

Multi-process regulation > Rop-GTPase regulatory system > RopGEF guanine nucleotide exchange factor activities > exchange factor (SWAP70) (3):
Ot_Chr4_g08248, Ot_Chr7_g22508, Ot_Un199_gn40749
